Chorismate biosynthesis in Micromonospora rosaria

Class: Metabolic intermediate biosynthesis. Proteins placed by automatic annotation (unreviewed entries).

Sub-pathway: chorismate from D-erythrose 4-phosphate and phosphoenolpyruvate
Step 1 of 7: 3-deoxy-7-phosphoheptulonate synthase (EC 2.5.1.54). Genes: AWW66_21425 (A0A136PNR6), AWW66_19005 (A0A136PPM9), AWW66_19160 (A0A136PPV4)
  D-erythrose 4-phosphate + phosphoenolpyruvate + H2O = 7-phospho-2-dehydro-3-deoxy-D-arabino-heptonate + phosphate [RHEA:14717]
Step 2 of 7: 3-dehydroquinate synthase (EC 4.2.3.4). Genes: aroB (AWW66_15575, A0A136PRL4)
  7-phospho-2-dehydro-3-deoxy-D-arabino-heptonate = 3-dehydroquinate + phosphate [RHEA:21968]
Step 3 of 7: 3-dehydroquinate dehydratase (EC 4.2.1.10). Genes: aroQ (AWW66_15570, A0A136PRS6)
  3-dehydroquinate = 3-dehydroshikimate + H2O [RHEA:21096]
Step 5 of 7: shikimate kinase (EC 2.7.1.71). Genes: aroK (AWW66_15580, A0A136PRG2)
  shikimate + ATP = 3-phosphoshikimate + ADP + H(+) [RHEA:13121]
Step 6 of 7: 3-phosphoshikimate 1-carboxyvinyltransferase (EC 2.5.1.19). Genes: aroA (A0A0P0IWT8), aroA (AWW66_27045, A0A136PKI8), aroA (AWW66_09065, A0A136PUU2), aroA (AWW66_05575, A0A136PXJ0)
  3-phosphoshikimate + phosphoenolpyruvate = 5-O-(1-carboxyvinyl)-3-phosphoshikimate + phosphate [RHEA:21256]
Step 7 of 7: chorismate synthase (EC 4.2.3.5). Genes: aroC (AWW66_15585, A0A136PRH5)
  5-O-(1-carboxyvinyl)-3-phosphoshikimate = chorismate + phosphate [RHEA:21020]
